Fatty acid biosynthesis in Kouleothrix aurantiaca

Class: Lipid metabolism. Proteins placed by automatic annotation (unreviewed entries).

Member: beta-ketoacyl-[acyl-carrier-protein] synthase III (EC 2.3.1.180); branched-chain beta-ketoacyl-[acyl-carrier-protein] synthase (EC 2.3.1.300). Genes: fabH (SE17_05145, A0A0P9DL19)
  malonyl-[ACP] + acetyl-CoA + H(+) = 3-oxobutanoyl-[ACP] + CO2 + CoA [RHEA:12080]
  2-methylpropanoyl-CoA + malonyl-[ACP] + H(+) = 4-methyl-3-oxopentanoyl-[ACP] + CO2 + CoA [RHEA:42268]
  3-methylbutanoyl-CoA + malonyl-[ACP] + H(+) = 5-methyl-3-oxohexanoyl-[ACP] + CO2 + CoA [RHEA:42272]
  (2S)-2-methylbutanoyl-CoA + malonyl-[ACP] + H(+) = (4S)-4-methyl-3-oxohexanoyl-[ACP] + CO2 + CoA [RHEA:42276]
Member: 3-oxoacyl-[acyl-carrier-protein] reductase (EC 1.1.1.100). Genes: SE17_22185 (A0A0P9DEA4)
  a (3R)-hydroxyacyl-[ACP] + NADP(+) = a 3-oxoacyl-[ACP] + NADPH + H(+) [RHEA:17397]
Other members. Genes: acpP (SE17_28500, A0A0P9CW38), SE17_16150 (A0A0P9FGS5)
